Creatine biosynthesis in Physeter macrocephalus

Class: Amine and polyamine biosynthesis. Proteins placed by automatic annotation (unreviewed entries).

Sub-pathway: creatine from L-arginine and glycine
Step 1 of 2: glycine amidinotransferase (EC 2.1.4.1). Genes: GATM (A0A2Y9F7P7)
  L-arginine + glycine = guanidinoacetate + L-ornithine [RHEA:13201]
  4-aminobutanoate + L-arginine = 4-guanidinobutanoate + L-ornithine [RHEA:75939]
  beta-alanine + L-arginine = 3-guanidinopropanoate + L-ornithine [RHEA:75943]
  taurine + L-arginine = taurocyamine + L-ornithine [RHEA:75947]
Step 1 of 2: glycine amidinotransferase (EC 2.1.4.1). Genes: GATM (A0A2Y9F999)
  L-arginine + glycine = guanidinoacetate + L-ornithine [RHEA:13201]
  taurine + L-arginine = taurocyamine + L-ornithine [RHEA:75947]
  4-aminobutanoate + L-arginine = 4-guanidinobutanoate + L-ornithine [RHEA:75939]
  beta-alanine + L-arginine = 3-guanidinopropanoate + L-ornithine [RHEA:75943]
Step 2 of 2: guanidinoacetate N-methyltransferase (EC 2.1.1.2). Genes: GAMT (A0A2Y9TGF8)
  guanidinoacetate + S-adenosyl-L-methionine = creatine + S-adenosyl-L-homocysteine + H(+) [RHEA:10656]
